Butanoate metabolism in Thermobrachium celere DSM 8682

Class: Lipid metabolism. Proteins placed by automatic annotation (unreviewed entries).

Other members. Genes: TCEL_01001 (R7RRF6)
